Glyoxylate cycle in Claviceps africana

Class: Carbohydrate metabolism. Proteins placed by automatic annotation (unreviewed entries).

Sub-pathway: (S)-malate from isocitrate
Step 2 of 2: malate synthase (EC 2.3.3.9). Genes: ACU9 (E4U42_006845, A0A8K0NJ01)
  glyoxylate + acetyl-CoA + H2O = (S)-malate + CoA + H(+) [RHEA:18181]
